MapMan bin: RNA biosynthesis > transcriptional regulation > bZIP  transcription factor superfamily > transcription factor (DOG)
Species: Setaria viridis
Database: MapMan bin assignment (PLAZA 5.0)
Identifier: 15.5.4.2
Parent bin: RNA biosynthesis > transcriptional regulation > bZIP  transcription factor superfamily

Genes assigned to this bin (5):
LOC117848929, LOC117858483, LOC117858508, LOC117859046, Sevir.7G166800
